Lipopolysaccharide biosynthesis in Prevotella brevis ATCC 19188
Subsystem of AGORA2 Prevotella brevis ATCC 19188, a genome-scale metabolic model of Prevotella brevis ATCC 19188, version 2.01. It holds 31 reactions and 12 genes.
Reactions are grouped by the subsystem they have in other AGORA2 strains.

1. Glucosyltransferase IV, reversible, EC 2.4.1.-
   phosphate + Sucrose <=> D-Fructose + D-Glucose 1-phosphate  (cytoplasm)
   Genes: g.242253.CDS.1190

2. 3-deoxy-D-manno-octulosonic-acid 8-phosphate synthease, reversible, EC 2.5.1.55
   D-Arabinose 5-phosphate + H2O + Phosphoenolpyruvate <=> 3-Deoxy-D-manno-octulosonate 8-phosphate + phosphate  (cytoplasm)
   Genes: g.242253.CDS.1717

3. 3-deoxy-manno-octulosonate-8-phosphatase, EC 3.1.3.45
   H2O + 3-Deoxy-D-manno-octulosonate 8-phosphate => 3-Deoxy-D-manno-2-octulosonate + phosphate  (cytoplasm)
   Genes: g.242253.CDS.1701

4. 3-deoxy-manno-octulosonate cytidylyltransferase, EC 2.7.7.38
   CTP + 3-Deoxy-D-manno-2-octulosonate => CMP-3-deoxy-D-manno-octulosonate + Diphosphate  (cytoplasm)
   Genes: g.242253.CDS.1893 or g.242253.CDS.907

5. 3-deoxy-D-manno-octulosonic acid transferase, EC 2.4.99.13
   CMP-3-deoxy-D-manno-octulosonate + KDO-lipid IV(A) <=> CMP + H+ + KDO(2)-lipid IV(A)  (cytoplasm)
   Genes: g.242253.CDS.1173

6. Endotoxin Synthesis (lauroyl transferase), EC 2.3.1.-
   Dodecanoyl-ACP (n-C12:0ACP) + KDO(2)-lipid IV(A) => acyl carrier protein + KDO(2)-lipid IV(A) with laurate  (cytoplasm)
   Genes: g.242253.CDS.971

7. Endotoxin Synthesis (myristoyl transferase), EC 2.3.1.-
   KDO(2)-lipid IV(A) with laurate + Myristoyl-ACP (n-C14:0ACP) => acyl carrier protein + KDO(2)-lipid (A)  (cytoplasm)

8. heptosyltransferase I (LPS core synthesis), EC 2.4.1.-
   ADP-L-glycero-D-manno-heptose + KDO(2)-lipid (A) => ADP + H+ + heptosyl-kdo2-lipidA  (cytoplasm)

9. heptosyltransferase II (LPS core synthesis), EC 2.4.1.-
   ADP-L-glycero-D-manno-heptose + heptosyl-kdo2-lipidA => ADP + H+ + heptosyl-heptosyl-kdo2-lipidA  (cytoplasm)

10. LPS heptose kinase I (LPS core synthesis), EC 2.7.1.166
   ATP + heptosyl-heptosyl-kdo2-lipidA => ADP + H+ + phospho-heptosyl-heptosyl-kdo2-lipidA  (cytoplasm)

11. heptosyltransferase III (LPS core synthesis), EC 2.4.1.-
   ADP-L-glycero-D-manno-heptose + phospho-heptosyl-heptosyl-kdo2-lipidA => ADP + H+ + heptosyl-phospho-heptosyl-heptosyl-kdo2-lipidA  (cytoplasm)

12. LPS heptose kinase II (LPS core synthesis), EC 2.7.1.167
   ATP + heptosyl-phospho-heptosyl-heptosyl-kdo2-lipidA => ADP + H+ + phospho-heptosyl-phospho-heptosyl-heptosyl-kdo2-lipidA  (cytoplasm)

13. 3-deoxy-D-manno-octulosonic acid transferase III (LPS core biosynthesis), EC 2.4.99.12
   CMP-3-deoxy-D-manno-octulosonate + phospho-heptosyl-phospho-heptosyl-heptosyl-kdo2-lipidA => CMP + H+ + kdo-phospho-heptosyl-phospho-heptosyl-heptosyl-kdo2-lipidA  (cytoplasm)

14. rhamnosyltransferase I (LPS core biosynthesis), EC 2.4.1.-
   dTDP-L-rhamnose + kdo-phospho-heptosyl-phospho-heptosyl-heptosyl-kdo2-lipidA => dTDP + H+ + inner core oligosaccharide lipid A (E coli)  (cytoplasm)

15. glucosyltransferase I (LPS core synthesis), EC 2.4.1.-
   inner core oligosaccharide lipid A (E coli) + UDPglucose => glucosyl-inner core oligosaccharide lipid A + H+ + UDP  (cytoplasm)

16. galactosyltransferase I (LPS core synthesis), EC 2.4.1.-
   glucosyl-inner core oligosaccharide lipid A + UDPglucose => galactosyl-glucosyl-inner core oligosaccharide lipid A + H+ + UDP  (cytoplasm)

17. glucosyltransferase II (LPS core synthesis), EC 2.4.1.-
   galactosyl-glucosyl-inner core oligosaccharide lipid A + UDPglucose => glucosyl-galactosyl-glucosyl-inner core oligosaccharide lipid A + H+ + UDP  (cytoplasm)

18. glucosyltransferase III (LPS core synthesis), EC 2.4.1.-
   glucosyl-galactosyl-glucosyl-inner core oligosaccharide lipid A + UDPglucose => glucosyl-glucosyl-galactosyl-glucosyl-inner core oligosaccharide lipid A + H+ + UDP  (cytoplasm)

19. heptosyltransferase IV (LPS core synthesis), EC 2.4.1.56
   ADP-L-glycero-D-manno-heptose + glucosyl-glucosyl-galactosyl-glucosyl-inner core oligosaccharide lipid A => ADP + core oligosaccharide lipid A + H+  (cytoplasm)

20. 3-deoxy-D-manno-octulosonic acid transferase, EC 2.4.99.12
   CMP-3-deoxy-D-manno-octulosonate + 2,3,23-Tetrakis(beta-hydroxymyristoyl)-D-glucosaminyl-1,6-beta-D-glucosamine 1,4-bisphosphate => CMP + H+ + KDO-lipid IV(A)  (cytoplasm)
   Genes: g.242253.CDS.1173

21. sedoheptulose 7-phosphate isomerase (reversible), EC 5.3.1.-
   Sedoheptulose 7-phosphate <=> D-Glycero-D-manno-heptose 7-phosphate  (cytoplasm)

22. D-glycero-D-manno-heptose 7-phosphate kinase, EC 2.7.1.167, 2.7.7.70
   ATP + D-Glycero-D-manno-heptose 7-phosphate => ADP + D-Glycero-D-manno-heptose 1,7-bisphosphate + H+  (cytoplasm)

23. D-glycero-D-manno-heptose 1,7-bisphosphate phosphatase, EC 3.1.3.82, 3.1.3.83
   D-Glycero-D-manno-heptose 1,7-bisphosphate + H2O => D-Glycero-D-manno-heptose 1-phosphate + phosphate  (cytoplasm)

24. D-glycero-D-manno-hepose 1-phosphate adenyltransferase, EC 2.7.1.167, 2.7.7.70
   ATP + D-Glycero-D-manno-heptose 1-phosphate + H+ => ADP-D-glycero-D-manno-heptose + Diphosphate  (cytoplasm)

25. ADP-D-glycero-D-manno-heptose epimerase, EC 5.1.3.20
   ADP-D-glycero-D-manno-heptose => ADP-L-glycero-D-manno-heptose  (cytoplasm)

26. dTDP-4-dehydrorhamnose reductase, reversible, EC 1.1.1.133
   dTDP-4-dehydro-6-deoxy-L-mannose(2-) + H+ + NADPH <=> dTDP-L-rhamnose + NADP+  (cytoplasm)
   Genes: g.242253.CDS.1204 or g.242253.CDS.1204

27. UDP-3-O-acetylglucosamine deacetylase, EC 3.5.1.108
   H2O + UDP-3-O-(3-hydroxytetradecanoyl)-N-acetylglucosamine => Acetate + UDP-3-O-(3-hydroxytetradecanoyl)-D-glucosamine  (cytoplasm)

28. UDP-3-O-(3-hydroxymyristoyl)glucosamine acyltransferase, EC 2.3.1.191
   (R)-3-Hydroxytetradecanoyl-[acyl-carrier protein] + UDP-3-O-(3-hydroxytetradecanoyl)-D-glucosamine => acyl carrier protein + H+ + UDP-2,3-bis(3-hydroxytetradecanoyl)glucosamine  (cytoplasm)
   Genes: g.242253.CDS.197

29. Lipid A disaccaride synthase, EC 2.4.1.182
   2,3-Bis(3-hydroxytetradecanoyl)-beta-D-glucosaminyl 1-phosphate + UDP-2,3-bis(3-hydroxytetradecanoyl)glucosamine => H+ + Lipid A Disaccharide + UDP  (cytoplasm)
   Genes: g.242253.CDS.552

30. Tetraacyldisaccharide 4kinase, EC 2.7.1.130
   ATP + Lipid A Disaccharide => ADP + H+ + 2,3,23-Tetrakis(beta-hydroxymyristoyl)-D-glucosaminyl-1,6-beta-D-glucosamine 1,4-bisphosphate  (cytoplasm)
   Genes: g.242253.CDS.1583

31. UDP-sugar hydrolase, EC 3.6.1.45
   H2O + UDP-2,3-bis(3-hydroxytetradecanoyl)glucosamine => 2 H+ + 2,3-Bis(3-hydroxytetradecanoyl)-beta-D-glucosaminyl 1-phosphate + UMP  (cytoplasm)
   Genes: g.242253.CDS.2469